# Steroidogenesis (SMP0063672, PW064653)

Organism: Mus musculus
Category: Metabolite Pathway / Metabolic
Propagated by homology from PW000141

## Reactions
1. Reduced adrenal ferredoxin + Cholesterol + Hydrogen Ion + Oxygen => Water + Oxidized adrenal ferredoxin + 20α-Hydroxycholesterol; catalyst: Cytochrome P450 2C39 (Cyp2c39); EC 1.14.15.6; in Mitochondrion
2. 20α-Hydroxycholesterol + Reduced adrenal ferredoxin + Hydrogen Ion + Oxygen => Water + Oxidized adrenal ferredoxin + 20a,22b-Dihydroxycholesterol; catalyst: Cytochrome P450 2C39 (Cyp2c39); EC 1.14.15.6; in Mitochondrion
3. 2 Reduced adrenal ferredoxin + 2 Hydrogen Ion + 20a,22b-Dihydroxycholesterol + Oxygen => Pregnenolone + 2 Water + 2 Oxidized adrenal ferredoxin + 4-Methylpentanal; catalyst: Cytochrome P450 2C39 (Cyp2c39); EC 1.14.15.6; in Mitochondrion
4. Pregnenolone + NAD => NADH + Progesterone + Hydrogen Ion; catalyst: Short-chain dehydrogenase/reductase family 42E member 1 (Sdr42e1); in Endoplasmic Reticulum Membrane
5. Transport: Progesterone [Endoplasmic Reticulum] => Progesterone [Cytoplasm]
6. Hydrogen Ion + NADPH + Progesterone <=> 5a-Pregnane-3,20-dione + NADP; catalyst: Alcohol dehydrogenase [NADP(+)] (Akr1a1); EC 1.3.1.3; in Cytoplasm
7. Reduced adrenal ferredoxin + Progesterone + Oxygen => 11b-Hydroxyprogesterone + Water + Oxidized adrenal ferredoxin; catalyst: Cytochrome P450 2C54 (Cyp2c54); in Mitochondrion
8. 20α-Hydroxycholesterol + NADPH + Hydrogen Ion + Oxygen => Water + 17a,20a-Dihydroxycholesterol + NADP; catalyst: 1,25-dihydroxyvitamin D(3) 24-hydroxylase, mitochondrial (Cyp24a1); in Mitochondrion
9. Reduced adrenal ferredoxin + Hydrogen Ion + 17a,20a-Dihydroxycholesterol + Oxygen => Water + Oxidized adrenal ferredoxin + 4-Methylpentanal + 17a-Hydroxypregnenolone; catalyst: Cytochrome P450 2C39 (Cyp2c39); EC 1.14.15.6; in Mitochondrion
10. Oxygen + NADPH + 17a-Hydroxypregnenolone + Hydrogen Ion <=> Water + 17α,21-Dihydroxypregnenolone + NADP; EC 1.14.99.10; in Endoplasmic Reticulum Membrane
11. Reduced adrenal ferredoxin + 17α,21-Dihydroxypregnenolone + Oxygen => Water + Oxidized adrenal ferredoxin + 11b,17a,21-Trihydroxypreg-nenolone; catalyst: Cytochrome P450 2D9 (Cyp2d9); EC 1.14.15.4; in Mitochondrion
12. NAD + 17α,21-Dihydroxypregnenolone => NADH + Cortexolone + Hydrogen Ion; catalyst: Short-chain dehydrogenase/reductase family 42E member 1 (Sdr42e1); in Endoplasmic Reticulum Membrane
13. Cortexolone + Reduced adrenal ferredoxin + Oxygen => Cortisol + Water + Oxidized adrenal ferredoxin; catalyst: Cytochrome P450 2D9 (Cyp2d9); EC 1.14.15.4; in Mitochondrion
14. Cortisol + NADP => Cortisone + NADPH + Hydrogen Ion; EC 1.1.1.-; in Endoplasmic Reticulum Membrane
15. NADH + Cortisol + Hydrogen Ion <=> NAD + 11b,17a,21-Trihydroxypreg-nenolone; catalyst: Short-chain dehydrogenase/reductase family 42E member 1 (Sdr42e1); in Endoplasmic Reticulum Membrane
16. NAD + 17a-Hydroxypregnenolone => NADH + 17-Hydroxyprogesterone + Hydrogen Ion; catalyst: Short-chain dehydrogenase/reductase family 42E member 1 (Sdr42e1); in Endoplasmic Reticulum Membrane
17. Reduced adrenal ferredoxin + 17-Hydroxyprogesterone + Oxygen => Water + Oxidized adrenal ferredoxin + 21-Deoxycortisol; catalyst: Cytochrome P450 2D9 (Cyp2d9); EC 1.14.15.4; in Mitochondrion
18. Tetrahydrocortisone + NADP <=> Hydrogen Ion + 17a,21-Dihydroxy-5b-pregnane-3,11,20-trione + NADPH; catalyst: Alcohol dehydrogenase [NADP(+)] (Akr1a1); in Cytoplasm
19. 17a,21-Dihydroxy-5b-pregnane-3,11,20-trione + NADP <=> Hydrogen Ion + Cortisone + NADPH; catalyst: Alcohol dehydrogenase [NADP(+)] (Akr1a1); EC 1.3.1.3; in Cytoplasm
20. 3a-Hydroxy-5b-pregnane-20-one + NADP <=> Hydrogen Ion + 5a-Pregnane-3,20-dione + NADPH; catalyst: Alcohol dehydrogenase [NADP(+)] (Akr1a1); in Cytoplasm
21. Tetrahydrocortisol + NADP <=> Hydrogen Ion + Dihydrocortisol + NADPH; catalyst: Alcohol dehydrogenase [NADP(+)] (Akr1a1); in Cytoplasm
22. Dihydrocortisol + NADP <=> Hydrogen Ion + Cortisol + NADPH; catalyst: Alcohol dehydrogenase [NADP(+)] (Akr1a1); EC 1.3.1.3; in Cytoplasm
23. Reduced adrenal ferredoxin + Cholesterol + Hydrogen Ion + Oxygen => Water + Oxidized adrenal ferredoxin + 22b-Hydroxycholesterol; catalyst: Cytochrome P450 2C39 (Cyp2c39); EC 1.14.15.6; in Mitochondrion
24. Reduced adrenal ferredoxin + Hydrogen Ion + 22b-Hydroxycholesterol + Oxygen => Water + Oxidized adrenal ferredoxin + 20a,22b-Dihydroxycholesterol; catalyst: Cytochrome P450 2C39 (Cyp2c39); EC 1.14.15.6; in Mitochondrion
25. Tetrahydrocorticosterone + NADP <=> 11b,21-Dihydroxy-5b-pregnane-3,20-dione + NADPH; catalyst: Alcohol dehydrogenase [NADP(+)] (Akr1a1); in Cytoplasm
26. Tetrahydrocorticosterone + NADP => 3a,21-Dihydroxy-5b-pregnane-11,20-dione + NADPH + Hydrogen Ion; catalyst: Corticosteroid 11-beta-dehydrogenase isozyme 1 (Sdr16c6); EC 1.1.1.146; in Endoplasmic Reticulum Membrane
27. 3a,21-Dihydroxy-5b-pregnane-11,20-dione + NADP => 21-Hydroxy-5b-pregnane-3,11,20-trione + Hydrogen Ion + NADPH; catalyst: Alcohol dehydrogenase [NADP(+)] (Akr1a1); in Cytoplasm
28. 11b,21-Dihydroxy-3,20-oxo-5b-pregnan-18-al + NADPH => 3a,11b,21-Trihydroxy-20-oxo-5b-pregnan-18-al + NADP; catalyst: Alcohol dehydrogenase [NADP(+)] (Akr1a1); in Cytoplasm
29. 11b,21-Dihydroxy-3,20-oxo-5b-pregnan-18-al + NADP => Aldosterone + NADPH; catalyst: Alcohol dehydrogenase [NADP(+)] (Akr1a1); EC 1.3.1.3; in Cytoplasm
30. 21-Deoxycortisol + Oxygen + Reduced acceptor => Water + Acceptor + Cortisol; EC 1.14.99.10; in Endoplasmic Reticulum Membrane
31. Water + 21-Deoxycortisol + Acceptor => Oxygen + Reduced acceptor + 11b-Hydroxyprogesterone; catalyst: 1,25-dihydroxyvitamin D(3) 24-hydroxylase, mitochondrial (Cyp24a1); in Endoplasmic Reticulum Membrane
32. Oxygen + Pregnenolone + Reduced acceptor => Water + Acceptor + 21-Hydroxypregnenolone; EC 1.14.99.10; in Endoplasmic Reticulum Membrane
33. NAD + 21-Hydroxypregnenolone => NADH + Deoxycorticosterone + Hydrogen Ion; catalyst: Short-chain dehydrogenase/reductase family 42E member 1 (Sdr42e1); in Endoplasmic Reticulum Membrane
34. Reduced adrenal ferredoxin + Deoxycorticosterone + Oxygen => Water + Oxidized adrenal ferredoxin + Corticosterone; catalyst: Cytochrome P450 2D9 (Cyp2d9); EC 1.14.15.4; in Mitochondrion
35. Corticosterone + NADP => 11-Dehydrocorticosterone + NADPH; EC 1.1.1.-; in Endoplasmic Reticulum
36. 11-Dehydrocorticosterone => 21-Hydroxy-5b-pregnane-3,11,20-trione; spontaneous; in Cytoplasm
37. Reduced adrenal ferredoxin + Oxygen + Corticosterone => Water + Oxidized adrenal ferredoxin + 18-Hydroxycorticosterone; catalyst: Cytochrome P450 2D9 (Cyp2d9); EC 1.14.15.4; in Mitochondrion
38. Reduced adrenal ferredoxin + 18-Hydroxycorticosterone + Oxygen => 2 Water + Oxidized adrenal ferredoxin + Aldosterone; catalyst: Cytochrome P450 2C54 (Cyp2c54); in Mitochondrion
39. Corticosterone => 11b,21-Dihydroxy-5b-pregnane-3,20-dione; spontaneous; in Cytoplasm
40. Oxygen + Reduced acceptor + 11b-Hydroxyprogesterone => Water + Corticosterone + Acceptor; EC 1.14.99.10; in Endoplasmic Reticulum Membrane
41. Oxygen + Progesterone + Reduced acceptor => Water + Acceptor + Deoxycorticosterone; EC 1.14.99.10; in Endoplasmic Reticulum Membrane
42. Oxygen + Pregnenolone + Reduced acceptor => Water + Acceptor + 17a-Hydroxypregnenolone; catalyst: 1,25-dihydroxyvitamin D(3) 24-hydroxylase, mitochondrial (Cyp24a1); in Endoplasmic Reticulum Membrane
43. Oxygen + Progesterone + Reduced acceptor => Water + 17-Hydroxyprogesterone + Acceptor; catalyst: 1,25-dihydroxyvitamin D(3) 24-hydroxylase, mitochondrial (Cyp24a1); in Endoplasmic Reticulum Membrane
44. Oxygen + 17-Hydroxyprogesterone + Reduced acceptor => Water + Acceptor + Cortexolone; EC 1.14.99.10; in Endoplasmic Reticulum Membrane

## Linked pathways
Steroid Biosynthesis (SMP0000023) via Cholesterol

## Proteins
Reduced adrenal ferredoxin; Oxidized adrenal ferredoxin; Cytochrome P450 2C39 (Cyp2c39, P56656); Cytochrome P450 2D9 (Cyp2d9, P11714); Short-chain dehydrogenase/reductase family 16C member 6 (Sdr16c6, Q05A13); Cytochrome P450 2C54 (Cyp2c54, Q6XVG2); Alcohol dehydrogenase [NADP(+)] (Akr1a1, Q9JII6); Short-chain dehydrogenase/reductase family 42E member 1 (Sdr42e1, Q9D665); 1,25-dihydroxyvitamin D(3) 24-hydroxylase, mitochondrial (Cyp24a1, Q64441)

## Metabolites
11-Dehydrocorticosterone; 11b,17a,21-Trihydroxypreg-nenolone; 11b,21-Dihydroxy-3,20-oxo-5b-pregnan-18-al; 11b,21-Dihydroxy-5b-pregnane-3,20-dione; 11b-Hydroxyprogesterone; 17-Hydroxyprogesterone; 17a,20a-Dihydroxycholesterol; 17a,21-Dihydroxy-5b-pregnane-3,11,20-trione; 17a-Hydroxypregnenolone; 17α,21-Dihydroxypregnenolone; 18-Hydroxycorticosterone; 20a,22b-Dihydroxycholesterol; 20α-Hydroxycholesterol; 21-Deoxycortisol; 21-Hydroxy-5b-pregnane-3,11,20-trione; 21-Hydroxypregnenolone; 22b-Hydroxycholesterol; 3a,11b,21-Trihydroxy-20-oxo-5b-pregnan-18-al; 3a,21-Dihydroxy-5b-pregnane-11,20-dione; 3a-Hydroxy-5b-pregnane-20-one; 4-Methylpentanal; 5a-Pregnane-3,20-dione; Acceptor; Aldosterone; Cholesterol; Cortexolone; Corticosterone; Cortisol; Cortisone; Deoxycorticosterone; Dihydrocortisol; Hydrogen Ion; NAD; NADH; NADP; NADPH; Oxygen; Pregnenolone; Progesterone; Reduced acceptor; Tetrahydrocorticosterone; Tetrahydrocortisol; Tetrahydrocortisone; Water

## Description
Steroidogenesis is a process that through the transformations of other steroids, produces a desired steroid. Some of these desired steroids include cortisol, corticoids, testosterone, estrogens, aldosterone and progesterone. To begin the synthesis of steroid hormones, cholesterol synthesizes a hormone called pregnenolone. This is done by cholesterol from the cytosol or lysosome being brought to the mitochondria and becoming fixed in the inner mitochondrial membrane. Once there, the cholesterol becomes pregnenolone through three reactions. The enzyme responsible for catalyzing all three reactions is CYP11A, a side chain cleavage enzyme. After being created, the pregnenolone enters the cytosol, where the cholesterol originated. Once in the cytosol, pregenolone synthesizes progesterone, using two reactions. These two reactions are both catalyzed by an enzyme called 3-beta-hydroxysteroid dehydrogenase/isomerase. The enzyme CYP21A2 then hydroxylates progesterone, which converts it to deoxycorticosterone. Deoxycorticosterone then undergoes three reactions catalyzed by CYP11B2 to become aldosterone. 17alpha-hydroxyprogesterone is created from pregnenolone by using 3-beta-hydroxysteroid dehydrogenase/isomerase. CYP21A2 then hydroxylates 17alpha-hydroxyprogesterone which results in the production of 11-deoxycortisol. CYP11B1 quickly converts 11-deoxycortisol to cortisol. Cortisol is an active steroid hormone, and its conversion to the inactive cortisone has been known to occur in various tissues, with increased conversion occurring in the liver. Pregnenolone is an important hormone as it is responsible for the beginning of the synthesis of many hormones not pictured in this pathway such as testosterone and estrogen. Cortisol receptors are found in almost every bodily cell, so this hormone affects a wide range of body functions. Some of these functions include metabolism regulation, inflammation reduction, regulating blood sugar levels and blood pressure, and helps with the formation of memories.

## References
PMID 10842086, PMID 16141072, PMID 15489334, PMID 15102943